Fanconi anemia pathway - Bombus vancouverensis nearcticus
KEGG pathway bvan03460
Organism: Bombus vancouverensis nearcticus (Eukaryotes > Animals > Insects > Hymenoptera)
Projected from a reference pathway through KEGG orthologs, so not all of it need apply to this organism.
Class: Genetic Information Processing > Replication and repair

Interactions and regulation (reference wiring, genes placed by orthology)
- 117155472 [ATR] phosphorylates Fancm and FANCI.
- 117155472 [ATR] phosphorylates 117163421 [BRCA1].
- The complex of 117159867 [USP1] + 117157873 [WDR48] inhibits Fancl.
- The complex of Fancm + Fancl + 117166008 [UBE2T] ubiquitinates FANCI.
- The complex of Blm + 117156353 [RMI1] + Top3alpha/Top3beta binds Fancm and RpA-70/117156521 [RPA3].
- 117161664 [BRIP1] binds 117160540 [BRCA2].
- 117161664 [BRIP1] activates the complex of Mlh1 + Pms2.
- 117160540 [BRCA2] activates 117166221 [RAD51].
- 117155382 [FAN1] activates the complex of Mlh1 + Pms2.

Genes
- 117155472: serine/threonine-protein kinase atr [K06640; EC 2.7.11.1]
- Fancm (117155212): Fanconi anemia group M protein isoform X1 [K10896]
- Fancl (117156958): E3 ubiquitin-protein ligase FANCL isoform X1 [K10606; EC 2.3.2.27]
- 117157873: WD repeat-containing protein 48 [K15361]
- 117159867: ubiquitin carboxyl-terminal hydrolase 1-like [K11832; EC 3.4.19.12]
- 117166008: ubiquitin-conjugating enzyme E2 T-like [K13960; EC 2.3.2.23]
- FANCI (117166333): Fanconi anemia group I protein isoform X1 [K10895]
- 117160540: breast cancer type 2 susceptibility protein homolog isoform X1 [K08775]
- 117166221: DNA repair protein RAD51 homolog A-like [K04482]
- 117163421: breast cancer type 1 susceptibility protein homolog isoform X1 [K10605; EC 2.3.2.27]
- 117161664: Fanconi anemia group J protein homolog [K15362; EC 5.6.2.3]
- 117155382: fanconi-associated nuclease 1-like [K15363; EC 3.1.21.-, 3.1.4.1]
- Mlh1 (117164439): DNA mismatch repair protein Mlh1 isoform X1 [K08734]
- Pms2 (117157975): mismatch repair endonuclease PMS2 isoform X1 [K10858]
- Rev1 (117154674): DNA repair protein REV1 isoform X1 [K03515; EC 2.7.7.-]
- DNApol-zeta (117160298): DNA polymerase zeta catalytic subunit isoform X1 [K02350; EC 2.7.7.7]
- DNApol-eta (117157660): DNA polymerase eta [K03509; EC 2.7.7.7]
- PolI (117158155): DNA polymerase iota [K03510; EC 2.7.7.7]
- 117156353: recQ-mediated genome instability protein 1-like isoform X1 [K10990]
- Top3alpha (117155000): DNA topoisomerase 3-alpha isoform X1 [K03165; EC 5.6.2.1]
- Top3beta (117158357): DNA topoisomerase 3-beta-1 isoform X1 [K03165; EC 5.6.2.1]
- Blm (117160111): Bloom syndrome protein homolog isoform X1 [K10901; EC 5.6.2.4]
- RpA-70 (117156208): replication protein [K07466]
- 117163457: replication protein
- 117163461: replication protein
- 117156521: uncharacterized protein LOC117156521 [K10740]
- mus81 (117156765): crossover junction endonuclease MUS81 isoform X1 [K08991; EC 3.1.22.-]
- mms4 (117164505): crossover junction endonuclease EME1 isoform X1 [K10882; EC 3.1.22.-]
- 117163214: DNA repair endonuclease XPF [K10848; EC 3.1.-.-]
- Ercc1 (117157218): DNA excision repair protein ERCC-1 [K10849]
- slx1 (117163934): structure-specific endonuclease subunit slx1 [K15078; EC 3.6.1.-]
- 117156044: putative uncharacterized protein DDB_G0282133 [K10484]
